# Penicillin and cephalosporin biosynthesis - Variovorax boronicumulans
KEGG pathway vbo00311
Organism: Variovorax boronicumulans (Prokaryotes > Bacteria > Betaproteobacteria > Variovorax)
Projected from a reference pathway through KEGG orthologs, so not all of it need apply to this organism.
Class: Metabolism > Biosynthesis of other secondary metabolites

[Reactions]
  Penicillin => 6-Aminopenicillanate. Penicillin + H2O <=> Carboxylate + 6-Aminopenicillanate (R02170, EC 3.5.1.11). Catalysed by penicillin G amidase: CKY39_22615, CKY39_25055.
  Penicillin => Penicilloic acid. Penicillin + H2O <=> Penicilloic acid (R06363, EC 3.5.2.6). Catalysed by beta-lactamase class A: CKY39_14435.
